# Gk
Organism: Rattus norvegicus (translated from human by orthology)
Identifier: Q63060
Protein name: Glycerol kinase

Regulation collected from pathway and interaction resources:
Signalling regulators without a cited paper, each activates Gk: A0A0G2QBZ5, Rxra, Rxrg [Wang]
Hnf4a induces transcription of Gk [ExTRI, GEREDB, NTNU.Curated, PAZAR, SIGNOR, DoRothEA confidence D; PMID 14612449, 14654354, 15134337, 18805788, 19740748]
Foxo1 (Forkhead box protein O1) represses transcription of Gk [ExTRI, NTNU.Curated, SIGNOR; PMID 17317782, 18805788, 19740748]
A6HC66 induces transcription of Gk [ExTRI, NTNU.Curated; PMID 14612449, 15134337]
A0A0G2JSI8 regulates transcription of Gk [HTRIdb; PMID 20610535]
Esrra (Steroid hormone receptor ERR1) represses transcription of Gk [ExTRI, NTNU.Curated; PMID 16267049]
Foxp3 regulates transcription of Gk [HTRIdb; PMID 20554955]
Neurod1 (Neurogenic differentiation factor 1) induces transcription of Gk [ExTRI, KEGG; PMID 12540614]
Ppara (Peroxisome proliferator-activated receptor alpha) induces transcription of Gk [ExTRI, NTNU.Curated; PMID 15232616]
Rxra induces transcription of Gk [ExTRI, NTNU.Curated; PMID 11872666]
Srebf1 (Sterol regulatory element-binding protein 1) induces transcription of Gk [ExTRI, NTNU.Curated; PMID 16380121]
Usf2 induces transcription of Gk [ExTRI, NTNU.Curated; PMID 15134337]
Binding partners, no direction known: Nkx2-2 [KEGG]; Nr4a1 [InnateDB, Lit-BM-17; PMID 21988832]; Pax6 [KEGG]